Organism: Pseudoatta argentina. Proteins placed by automatic annotation (unreviewed entries).

Sub-pathway: UDP-alpha-D-glucuronate from UDP-alpha-D-glucose
Step 1 of 1: UDP-glucose 6-dehydrogenase (EC 1.1.1.22). Genes: Sgl (G6Z78_0010263, A0A836JQF9)
  UDP-alpha-D-glucose + 2 NAD(+) + H2O = UDP-alpha-D-glucuronate + 2 NADH + 3 H(+) [RHEA:23596]

Pathway: UDP-alpha-D-glucuronate biosynthesis (nucleotide-sugar biosynthesis) in Pseudoatta argentina.
